AGORA2 Enterococcus pallens ATCC BAA 351: Pentose and glucuronate interconversions
Organism: Enterococcus pallens ATCC BAA 351
6 reactions and 12 genes.

reaction | equation | compartment | EC | gene rule | PMID
A5PISO: arabinose-5-phosphate isomerase | D-ribulose 5-phosphate(2-) ⇌ D-Arabinose 5-phosphate | cytosol | 5.3.1.13 | I588_RS10715 | -
ABTOXy: L-arabinitol:NADP oxidoreductase | L-arabinitol + NADP+ ⇌ L-arabinose + H+ + NADPH | cytosol | 1.1.1.21 | I588_RS18480 or I588_RS24360 or I588_RS07865 or I588_RS23070 | -
ARAI: L-arabinose isomerase | L-arabinose ⇌ L-Ribulose | cytosol | 5.3.1.4 | I588_RS08720 | -
MNNH: D-mannonate hydrolyase | D-Mannonate → 2-Dehydro-3-deoxy-D-gluconate + H2O | cytosol | 4.2.1.8 | I588_RS08300 | -
DDGLK: 2-dehydro-3-deoxygluconokinase | 2-Dehydro-3-deoxy-D-gluconate + ATP → 2-Dehydro-3-deoxy-D-gluconate 6-phosphate + ADP + H+ | cytosol | 2.7.1.178, 2.7.1.45 | I588_RS04765 or I588_RS18920 | -
RBP4E: L-ribulose-phosphate 4-epimerase | L-Ribulose 5-phosphate ⇌ D-xylulose 5-phosphate(2-) | cytosol | 5.1.3.4 | I588_RS25300 or I588_RS22810 or I588_RS08725 | -